A KEGG organism pathway
Organism: Bacillus albus (Prokaryotes > Bacteria > Bacilli > Bacillus)
The steps and any description are KEGG's general ones. This genome's genes are matched to them by orthology.

Genes:
  secDF (QRY64_24955): protein translocase subunit SecDF [K12257]
  secE (QRY64_02940): preprotein translocase subunit SecE [K03073]
  secG (QRY64_28365): preprotein translocase subunit SecG [K03075]
  secY (QRY64_03115): preprotein translocase subunit SecY [K03076]
  secY (QRY64_15855): preprotein translocase subunit SecY [K03076]
  yajC (QRY64_24980): preprotein translocase subunit YajC [K03210]
  yidC (QRY64_28010): membrane protein insertase YidC [K03217]
  spoIIIJ (QRY64_30220): YidC family membrane integrase SpoIIIJ [K03217]
  secA2 (QRY64_06815): accessory Sec system translocase SecA2 [K03070; EC 7.4.2.8]
  secA (QRY64_28635): preprotein translocase subunit SecA [K03070; EC 7.4.2.8]
  ftsY (QRY64_22120): signal recognition particle-docking protein FtsY [K03110]
  ffh (QRY64_22110): signal recognition particle protein [K03106; EC 3.6.5.4]
  QRY64_13510: twin-arginine translocase TatA/TatE family subunit [K03116]
  tatC (QRY64_13515): twin-arginine translocase subunit TatC [K03118]

Name of this pathway: Bacterial secretion system - Bacillus albus
KEGG pathway balu03070
Class: Environmental Information Processing > Membrane transport

Gram-negative bacteria secrete a wide range of proteins whose functions include biogenesis of organelles, such as pilli and flagella, nutrient acquisition, virulence, and efflux of drugs and other toxins. Six distinct secretion systems have been shown to mediate protein export through the inner and outer membranes of Gram-negative bacteria. These pathways are highly conserved throughout the Gram-negative bacterial species. In Gram-positive bacteria, secreted proteins are commonly translocated across the single membrane by the Sec pathway or the two-arginine (Tat) pathway.
